Organism: Pseudorhodobacter turbinis S12M18, genome GCF_005234135.1 (Alphaproteobacteria); 10 of 14 orthologous groups of one pathway present.

- GlnS, Glutamyl-tRNA synthetase (COG0008; EC 6.1.1.17): EOK75_RS03795 (WP_137192653.1, 469 aa), EOK75_RS12625 (WP_137194442.1, 444 aa), EOK75_RS13920 (WP_137194708.1, 277 aa)
- HemL, Glutamate-1-semialdehyde aminotransferase (COG0001; EC 5.4.3.8): EOK75_RS08320 (WP_137193506.1, 473 aa)
- HemB, Delta-aminolevulinic acid dehydratase (porphobilinogen synthase) (COG0113; EC 4.2.1.24): EOK75_RS03245 (WP_137192551.1, 334 aa)
- HemC, Porphobilinogen deaminase (COG0181; EC 2.5.1.61): EOK75_RS17580 (WP_137195315.1, 314 aa)
- HemD, Uroporphyrinogen-III synthase (COG1587; EC 4.2.1.75): EOK75_RS08910 (WP_168199197.1, 247 aa)
- HemE, Uroporphyrinogen-III decarboxylase (COG0407; EC 4.1.1.37): EOK75_RS17585 (WP_137195316.1, 343 aa)
- HemF, Coproporphyrinogen III oxidase, oxygen-dependent (COG0408; EC 1.3.3.3): EOK75_RS03410 (WP_137192581.1, 296 aa)
- HemN, Coproporphyrinogen III oxidase, SAM-dependent (COG0635; EC 1.3.98.3): EOK75_RS08610 (WP_137193563.1, 390 aa), EOK75_RS11170 (WP_137194026.1, 451 aa)
- HemJ, Protoporphyrinogen oxidase HemJ (COG1981; EC 1.3.99.-): EOK75_RS08575 (WP_137193556.1, 149 aa)
- HemH, Protoheme ferro-lyase (ferrochelatase) (COG0276; EC 4.99.1.1): EOK75_RS07510 (WP_137193300.1, 360 aa)
Not found in this genome: HemA (COG0373), FldA (COG0716), HemY (COG1232), CysG2 (COG1648)

Pathway or system: Heme biosynthesis.
